A KEGG organism pathway
Organism: Vibrio gazogenes (Prokaryotes > Bacteria > other Gammaproteobacteria > Vibrio)
Derived from the reference map by orthology, which does not show that the pathway is active here.

Reaction sequence 1 (genes listed for only part of it):
1) D-Glyceraldehyde 3-phosphate + Pyruvate <=> 1-Deoxy-D-xylulose 5-phosphate. Pyruvate + D-Glyceraldehyde 3-phosphate <=> 1-Deoxy-D-xylulose 5-phosphate + CO2 (R05636, EC 2.2.1.7). Catalysed by 1-deoxy-D-xylulose-5-phosphate synthase: BSQ33_13430.
2) 1-Deoxy-D-xylulose 5-phosphate => 2-C-Methyl-D-erythritol 4-phosphate. 2-C-Methyl-D-erythritol 4-phosphate + NADP+ <=> 1-Deoxy-D-xylulose 5-phosphate + NADPH + H+ (R05688, EC 1.1.1.267). Catalysed by 1-deoxy-D-xylulose-5-phosphate reductoisomerase: BSQ33_04735.
3) 2-C-Methyl-D-erythritol 4-phosphate => 4-(Cytidine 5'-diphospho)-2-C-methyl-D-erythritol. 2-C-Methyl-D-erythritol 4-phosphate + CTP <=> 4-(Cytidine 5'-diphospho)-2-C-methyl-D-erythritol + Diphosphate (R05633, EC 2.7.7.60). Catalysed by 2-C-methyl-D-erythritol 4-phosphate cytidylyltransferase: BSQ33_05710.
4) 4-(Cytidine 5'-diphospho)-2-C-methyl-D-erythritol => 2-Phospho-4-(cytidine 5'-diphospho)-2-C-methyl-D-erythritol. 4-(Cytidine 5'-diphospho)-2-C-methyl-D-erythritol + ATP <=> 2-Phospho-4-(cytidine 5'-diphospho)-2-C-methyl-D-erythritol + ADP (R05634, EC 2.7.1.148). Catalysed by 4-diphosphocytidyl-2-C-methyl-D-erythritol kinase: BSQ33_04335.
5) 2-Phospho-4-(cytidine 5'-diphospho)-2-C-methyl-D-erythritol => 2-C-Methyl-D-erythritol 2,4-cyclodiphosphate. 2-Phospho-4-(cytidine 5'-diphospho)-2-C-methyl-D-erythritol <=> 2-C-Methyl-D-erythritol 2,4-cyclodiphosphate + CMP (R05637, EC 4.6.1.12). Catalysed by 2-C-methyl-D-erythritol 2,4-cyclodiphosphate synthase: BSQ33_05705.
6) 2-C-Methyl-D-erythritol 2,4-cyclodiphosphate => 1-Hydroxy-2-methyl-2-butenyl 4-diphosphate. 2-C-Methyl-D-erythritol 2,4-cyclodiphosphate + 2 Reduced ferredoxin <=> 1-Hydroxy-2-methyl-2-butenyl 4-diphosphate + H2O + 2 Oxidized ferredoxin (R08689, EC 1.17.7.1). Catalysed by (E)-4-hydroxy-3-methylbut-2-enyl-diphosphate synthase: BSQ33_12625. Alternatively: 1-Hydroxy-2-methyl-2-butenyl 4-diphosphate + H2O + Oxidized flavodoxin <=> 2-C-Methyl-D-erythritol 2,4-cyclodiphosphate + Reduced flavodoxin (R10859, EC 1.17.7.3). Catalysed by (E)-4-hydroxy-3-methylbut-2-enyl-diphosphate synthase: BSQ33_12625.
7) 1-Hydroxy-2-methyl-2-butenyl 4-diphosphate => Isopentenyl diphosphate. 1-Hydroxy-2-methyl-2-butenyl 4-diphosphate + 2 Reduced ferredoxin + 2 H+ <=> Isopentenyl diphosphate + 2 Oxidized ferredoxin + H2O (R05884, EC 1.17.7.4). Catalysed by 4-hydroxy-3-methylbut-2-en-1-yl diphosphate reductase: BSQ33_12165.
8) Isopentenyl diphosphate <=> Dimethylallyl diphosphate. Reaction R01123. No gene is listed for this step.

Reaction sequence 2 (genes listed for only part of it):
1) Dimethylallyl diphosphate + Isopentenyl diphosphate => Geranyl diphosphate. Dimethylallyl diphosphate + Isopentenyl diphosphate <=> Diphosphate + Geranyl diphosphate (R01658, EC 2.5.1.1). Catalysed by farnesyl diphosphate synthase: BSQ33_13435.
2) Geranyl diphosphate + Isopentenyl diphosphate => trans,trans-Farnesyl diphosphate. Geranyl diphosphate + Isopentenyl diphosphate <=> Diphosphate + trans,trans-Farnesyl diphosphate (R02003, EC 2.5.1.10). Catalysed by farnesyl diphosphate synthase: BSQ33_13435.
3) trans,trans-Farnesyl diphosphate + Isopentenyl diphosphate => Geranylgeranyl diphosphate. Reaction R02061. No gene is listed for this step.

Further reactions:
Acetyl-CoA <=> Acetoacetyl-CoA. 2 Acetyl-CoA <=> CoA + Acetoacetyl-CoA (R00238, EC 2.3.1.9). Catalysed by acetyl-CoA C-acetyltransferase: BSQ33_16870.
trans-Anhydromevalonate 5-phosphate => Isopentenyl phosphate. trans-Anhydromevalonate 5-phosphate <=> Isopentenyl phosphate + CO2 (R12895, EC 4.1.1.126). Catalysed by flavin prenyltransferase: BSQ33_10835, BSQ33_20465.
1-Hydroxy-2-methyl-2-butenyl 4-diphosphate => Dimethylallyl diphosphate. Dimethylallyl diphosphate + 2 Oxidized ferredoxin + H2O <=> 1-Hydroxy-2-methyl-2-butenyl 4-diphosphate + 2 Reduced ferredoxin + 2 H+ (R08210, EC 1.17.7.4). Catalysed by 4-hydroxy-3-methylbut-2-en-1-yl diphosphate reductase: BSQ33_12165.
trans,trans-Farnesyl diphosphate => di-trans,poly-cis-Undecaprenyl diphosphate. trans,trans-Farnesyl diphosphate + 8 Isopentenyl diphosphate <=> di-trans,poly-cis-Undecaprenyl diphosphate + 8 Diphosphate (R06447, EC 2.5.1.31). Catalysed by undecaprenyl diphosphate synthase: BSQ33_04745.
trans,trans-Farnesyl diphosphate => all-trans-Octaprenyl diphosphate. trans,trans-Farnesyl diphosphate + 5 Isopentenyl diphosphate <=> all-trans-Octaprenyl diphosphate + 5 Diphosphate (R09248, EC 2.5.1.90). Catalysed by octaprenyl-diphosphate synthase: BSQ33_06515.

This pathway is Terpenoid backbone biosynthesis - Vibrio gazogenes.
KEGG pathway vga00900
Class: Metabolism > Metabolism of terpenoids and polyketides
